A KEGG organism pathway
Organism: Aulosira laxa (Prokaryotes > Bacteria > Cyanobacteriota > Aulosira)
Derived from the reference map by orthology, which does not show that the pathway is active here.

Reactions
  3-Oxopropanoate => Acetyl-CoA. 3-Oxopropanoate + CoA + NAD+ <=> Acetyl-CoA + CO2 + NADH + H+ (R00705, EC 1.2.1.18, 1.2.1.27). Catalysed by malonate-semialdehyde dehydrogenase (acetylating) / methylmalonate-semialdehyde dehydrogenase: NIES50_38830.
  3-Oxopropanoate => Acetyl-CoA. 3-Oxopropanoate + CoA + NADP+ <=> Acetyl-CoA + CO2 + NADPH + H+ (R00706, EC 1.2.1.18). Catalysed by malonate-semialdehyde dehydrogenase (acetylating) / methylmalonate-semialdehyde dehydrogenase: NIES50_38830.
  Oxaloacetate + Propanoyl-CoA <=> 2-Methylcitrate. 2-Methylcitrate + CoA <=> Propanoyl-CoA + Oxaloacetate + H2O (R00931, EC 2.3.3.5). Catalysed by 2-methylcitrate synthase: gltA (NIES50_43310).
  (Z)-But-2-ene-1,2,3-tricarboxylate <=> (2S,3R)-3-Hydroxybutane-1,2,3-tricarboxylate. (2S,3R)-3-Hydroxybutane-1,2,3-tricarboxylate <=> (Z)-But-2-ene-1,2,3-tricarboxylate + H2O (R04425, EC 4.2.1.99). Catalysed by aconitate hydratase 2 / 2-methylisocitrate dehydratase: NIES50_64170.
  Propanoyl-CoA <=> Propionyladenylate. Propionyladenylate + CoA <=> AMP + Propanoyl-CoA (R00926, EC 6.2.1.1). Catalysed by acetyl-CoA synthetase: NIES50_07830.
  Propionyladenylate <=> Propanoate. ATP + Propanoate <=> Diphosphate + Propionyladenylate (R01354, EC 6.2.1.1). Catalysed by acetyl-CoA synthetase: NIES50_07830.
  2-Oxobutanoate <=> Propanoyl-CoA. 2-Oxobutanoate + CoA <=> Propanoyl-CoA + Formate (R06987, EC 2.3.1.54). Catalysed by formate C-acetyltransferase: NIES50_38340.
  Enzyme N6-(dihydrolipoyl)lysine => Enzyme N6-(lipoyl)lysine. Enzyme N6-(dihydrolipoyl)lysine + NAD+ <=> Enzyme N6-(lipoyl)lysine + NADH + H+ (R07618, EC 1.8.1.4). Catalysed by dihydrolipoyl dehydrogenase: NIES50_31660.
  Propanoate <=> Propanoyl phosphate. ATP + Propanoate <=> ADP + Propanoyl phosphate (R01353, EC 2.7.2.1). Catalysed by acetate kinase: NIES50_45510.
  beta-Alanine <=> 3-Oxopropanoate. beta-Alanine + 2-Oxoglutarate <=> 3-Oxopropanoate + L-Glutamate (R00908, EC 2.6.1.19). Catalysed by 4-aminobutyrate aminotransferase: NIES50_51400.
  Acetyl-CoA => Malonyl-CoA. ATP + Acetyl-CoA + HCO3- <=> ADP + Orthophosphate + Malonyl-CoA (R00742, EC 6.4.1.2). Catalysed by acetyl-CoA carboxylase, biotin carboxylase subunit: NIES50_01760; acetyl-CoA carboxylase carboxyl transferase subunit alpha: NIES50_14960; acetyl-CoA carboxylase carboxyl transferase subunit beta: NIES50_55600; acetyl-CoA carboxylase biotin carboxyl carrier protein: NIES50_36870.
  (S)-Methylmalonate semialdehyde => Propanoyl-CoA. (S)-Methylmalonate semialdehyde + CoA + NAD+ <=> Propanoyl-CoA + CO2 + NADH + H+ (R00935, EC 1.2.1.27). Catalysed by malonate-semialdehyde dehydrogenase (acetylating) / methylmalonate-semialdehyde dehydrogenase: NIES50_38830.
  Succinate <=> Succinyl-CoA. ATP + Succinate + CoA <=> ADP + Orthophosphate + Succinyl-CoA (R00405, EC 6.2.1.5). Catalysed by succinyl-CoA synthetase alpha subunit: NIES50_40550; succinyl-CoA synthetase beta subunit: NIES50_40540.

The pathway described above: Propanoate metabolism - Aulosira laxa
KEGG pathway alax00640
Class: Metabolism > Carbohydrate metabolism
